Pentose phosphate pathway - Pseudomonas cremoricolorata
KEGG pathway psw00030
Organism: Pseudomonas cremoricolorata (Prokaryotes > Bacteria > other Gammaproteobacteria > Pseudomonas)
Derived from the reference map by orthology, which does not show that the pathway is active here.
Class: Metabolism > Carbohydrate metabolism

The pentose phosphate pathway is a process of glucose turnover that produces NADPH as reducing equivalents and pentoses as essential parts of nucleotides. There are two different phases in the pathway. One is irreversible oxidative phase in which glucose-6P is converted to ribulose-5P by oxidative decarboxylation, and NADPH is generated. The other is reversible non-oxidative phase in which phosphorylated sugars are interconverted to generate xylulose-5P, ribulose-5P, and ribose-5P. Phosphoribosyl pyrophosphate (PRPP) formed from ribose-5P is an activated compound used in the biosynthesis of histidine and purine/pyrimidine nucleotides. This pathway map also shows the Entner-Doudoroff pathway where 6-P-gluconate is dehydrated and then cleaved into pyruvate and glyceraldehyde-3P.

[Pentose phosphate pathway (Pentose phosphate cycle) (module M00004, complete in this genome)]
1. beta-D-Glucose 6-phosphate => D-Glucono-1,5-lactone 6-phosphate. beta-D-Glucose 6-phosphate + NADP+ <=> D-Glucono-1,5-lactone 6-phosphate + NADPH + H+ (R02736, EC 1.1.1.363, 1.1.1.49). Catalysed by glucose-6-phosphate 1-dehydrogenase: LK03_14630, LK03_05775, LK03_10395. Alternatively: beta-D-Glucose 6-phosphate + NAD+ <=> D-Glucono-1,5-lactone 6-phosphate + NADH + H+ (R10907, EC 1.1.1.363). Catalysed by glucose-6-phosphate 1-dehydrogenase: LK03_14630, LK03_05775, LK03_10395.
2. D-Glucono-1,5-lactone 6-phosphate => 6-Phospho-D-gluconate. D-Glucono-1,5-lactone 6-phosphate + H2O <=> 6-Phospho-D-gluconate (R02035, EC 3.1.1.31). Catalysed by 6-phosphogluconolactonase: LK03_10400.
3. 6-Phospho-D-gluconate => D-Ribulose 5-phosphate. 6-Phospho-D-gluconate + NADP+ <=> D-Ribulose 5-phosphate + CO2 + NADPH + H+ (R01528, EC 1.1.1.44). Catalysed by 6-phosphogluconate dehydrogenase: LK03_14625. Alternatively: 6-Phospho-D-gluconate + NAD+ <=> D-Ribulose 5-phosphate + CO2 + NADH + H+ (R10221, EC 1.1.1.343). Catalysed by 6-phosphogluconate dehydrogenase: LK03_14625.
4. D-Ribulose 5-phosphate <=> D-Xylulose 5-phosphate (R01529, EC 5.1.3.1). Catalysed by ribulose-phosphate 3-epimerase: LK03_07535.
5. From the product of step 3: D-Ribulose 5-phosphate <=> D-Ribose 5-phosphate. D-Ribose 5-phosphate <=> D-Ribulose 5-phosphate (R01056, EC 5.3.1.6). Catalysed by ribose 5-phosphate isomerase A: LK03_04895.
6. D-Ribose 5-phosphate + D-Xylulose 5-phosphate <=> Sedoheptulose 7-phosphate + D-Glyceraldehyde 3-phosphate. Sedoheptulose 7-phosphate + D-Glyceraldehyde 3-phosphate <=> D-Ribose 5-phosphate + D-Xylulose 5-phosphate (R01641, EC 2.2.1.1). Catalysed by transketolase: LK03_21370, LK03_03505.
7. Sedoheptulose 7-phosphate + D-Glyceraldehyde 3-phosphate <=> D-Erythrose 4-phosphate + D-Fructose 6-phosphate (R08575, EC 2.2.1.2). Catalysed by transaldolase: LK03_13790.
8. D-Erythrose 4-phosphate + D-Xylulose 5-phosphate <=> D-Fructose 6-phosphate + D-Glyceraldehyde 3-phosphate. D-Fructose 6-phosphate + D-Glyceraldehyde 3-phosphate <=> D-Erythrose 4-phosphate + D-Xylulose 5-phosphate (R01067, EC 2.2.1.1). Catalysed by transketolase: LK03_21370, LK03_03505.
9. D-Fructose 6-phosphate <=> alpha-D-Glucose 6-phosphate. alpha-D-Glucose 6-phosphate <=> D-Fructose 6-phosphate (R13199, EC 5.3.1.9). Catalysed by glucose-6-phosphate isomerase: LK03_02540.
10. alpha-D-Glucose 6-phosphate <=> beta-D-Glucose 6-phosphate (R02739, EC 5.3.1.9). Catalysed by glucose-6-phosphate isomerase: LK03_02540.

[Entner-Doudoroff pathway, glucose-6P => glyceraldehyde-3P + pyruvate (module M00008, complete in this genome)]
1. beta-D-Glucose 6-phosphate => D-Glucono-1,5-lactone 6-phosphate. Reaction R02736 (LK03_14630, LK03_05775, LK03_10395), as in step 1 of module M00004.
2. D-Glucono-1,5-lactone 6-phosphate => 6-Phospho-D-gluconate. Reaction R02035 (LK03_10400), as in step 2 of module M00004.
3. 6-Phospho-D-gluconate => 2-Dehydro-3-deoxy-6-phospho-D-gluconate. 6-Phospho-D-gluconate <=> 2-Dehydro-3-deoxy-6-phospho-D-gluconate + H2O (R02036, EC 4.2.1.12). Catalysed by phosphogluconate dehydratase: LK03_10340.
4. 2-Dehydro-3-deoxy-6-phospho-D-gluconate <=> D-Glyceraldehyde 3-phosphate + Pyruvate (R05605, EC 4.1.2.14). Catalysed by 2-dehydro-3-deoxyphosphogluconate aldolase / (4S)-4-hydroxy-2-oxoglutarate aldolase: LK03_10405.

[Further reactions]
  D-Fructose 1,6-bisphosphate <=> D-Glyceraldehyde 3-phosphate. D-Fructose 1,6-bisphosphate <=> Glycerone phosphate + D-Glyceraldehyde 3-phosphate (R01068, EC 4.1.2.13). Catalysed by fructose-bisphosphate aldolase, class II: LK03_03480.
  D-Ribose 5-phosphate <=> 5-Phospho-alpha-D-ribose 1-diphosphate. ATP + D-Ribose 5-phosphate <=> AMP + 5-Phospho-alpha-D-ribose 1-diphosphate (R01049, EC 2.7.6.1). Catalysed by ribose-phosphate pyrophosphokinase: LK03_09280.
  D-Glyceraldehyde 3-phosphate => 3-Phospho-D-glycerate. D-Glyceraldehyde 3-phosphate + NADP+ + H2O <=> 3-Phospho-D-glycerate + NADPH + H+ (R01058, EC 1.2.1.9). Catalysed by glyceraldehyde-3-phosphate dehydrogenase (NADP+): LK03_18350.
  D-Fructose 1,6-bisphosphate => D-Fructose 6-phosphate. D-Fructose 1,6-bisphosphate + H2O <=> D-Fructose 6-phosphate + Orthophosphate (R00762, EC 3.1.3.11). Catalysed by fructose-1,6-bisphosphatase I: LK03_03820.
  alpha-D-Glucose 6-phosphate <=> beta-D-Fructose 6-phosphate (R02740, EC 5.3.1.9). Catalysed by glucose-6-phosphate isomerase: LK03_02540.
  D-Gluconic acid => 6-Phospho-D-gluconate. ATP + D-Gluconic acid <=> ADP + 6-Phospho-D-gluconate (R01737, EC 2.7.1.12). Catalysed by gluconokinase: LK03_18485.
  D-Gluconic acid <=> 2-Keto-D-gluconic acid. D-Gluconic acid + NADP+ <=> 2-Keto-D-gluconic acid + NADPH + H+ (R01739, EC 1.1.1.215). Catalysed by glyoxylate/hydroxypyruvate/2-ketogluconate reductase: LK03_09810.
  D-Gluconic acid => 2-Keto-D-gluconic acid. D-Gluconic acid + FAD <=> 2-Keto-D-gluconic acid + FADH2 (R01741, EC 1.1.99.3). Catalysed by gluconate 2-dehydrogenase alpha chain: LK03_19020; gluconate 2-dehydrogenase gamma chain: LK03_19015.
  D-Glycerate => 2-Phospho-D-glycerate. D-Glycerate + ATP <=> 2-Phospho-D-glycerate + ADP (R08572, EC 2.7.1.165). Catalysed by glycerate 2-kinase: LK03_12970.
  alpha-D-Ribose 1-phosphate <=> D-Ribose 5-phosphate (R01057, EC 5.4.2.2). Catalysed by phosphoglucomutase: LK03_18365; phosphomannomutase / phosphoglucomutase: LK03_05520, LK03_21295.
  2-Amino-2-deoxy-D-gluconate => 2-Dehydro-3-deoxy-D-gluconate. 2-Amino-2-deoxy-D-gluconate <=> 2-Dehydro-3-deoxy-D-gluconate + Ammonia (R01544, EC 4.3.1.9). Catalysed by glucosaminate ammonia-lyase: LK03_09545.
  D-Glucose => D-Glucono-1,5-lactone. D-Glucose + Ubiquinone <=> D-Glucono-1,5-lactone + Ubiquinol (R06620, EC 1.1.5.2). Catalysed by quinoprotein glucose dehydrogenase: LK03_00855.
  D-Ribose 1,5-bisphosphate => 5-Phospho-alpha-D-ribose 1-diphosphate. D-Ribose 1,5-bisphosphate + ATP <=> 5-Phospho-alpha-D-ribose 1-diphosphate + ADP (R06836, EC 2.7.4.23). Catalysed by ribose 1,5-bisphosphokinase: LK03_12310.

[Compounds on the reference map, across all species]
Pyruvate; D-Glucose; D-Fructose 6-phosphate; D-Ribose 5-phosphate; D-Glyceraldehyde 3-phosphate; 5-Phospho-alpha-D-ribose 1-diphosphate; D-Ribose; 3-Phospho-D-glycerate; D-Glucono-1,5-lactone; D-Ribulose 5-phosphate; 2-Dehydro-3-deoxy-D-gluconate; beta-D-Glucose; D-Xylulose 5-phosphate; D-Gluconic acid; D-Glycerate; D-Erythrose 4-phosphate; 6-Phospho-D-gluconate; D-Fructose 1,6-bisphosphate; D-Glyceraldehyde; alpha-D-Ribose 1-phosphate; 2-Phospho-D-glycerate; alpha-D-Glucose 6-phosphate; 2-Deoxy-D-ribose 1-phosphate; 2-Deoxy-D-ribose 5-phosphate; D-Ribose 1,5-bisphosphate; beta-D-Glucose 6-phosphate; D-Ribulose 1,5-bisphosphate; 6-Phospho-2-dehydro-D-gluconate; D-Glucono-1,5-lactone 6-phosphate; Deoxyribose; Sedoheptulose; 2-Amino-2-deoxy-D-gluconate; 2-Dehydro-3-deoxy-6-phospho-D-gluconate; Sedoheptulose 7-phosphate; D-arabino-Hex-3-ulose 6-phosphate; 2-Keto-D-gluconic acid; D-Glucosaminate-6-phosphate

[Modules complete in this genome]
  Pentose phosphate pathway (Pentose phosphate cycle) (M00004)
  PRPP biosynthesis, ribose-5P => PRPP (M00005)
  Pentose phosphate pathway, oxidative phase, glucose-6P => ribulose-5P (M00006)
  Pentose phosphate pathway, non-oxidative phase, fructose-6P => ribose-5P (M00007)
  Entner-Doudoroff pathway, glucose-6P => glyceraldehyde-3P + pyruvate (M00008)

[Related pathways]
  Glycolysis / Gluconeogenesis; Pentose and glucuronate interconversions; Galactose metabolism; Purine metabolism; Pyrimidine metabolism; Histidine metabolism; Glyoxylate and dicarboxylate metabolism; Vitamin B6 metabolism
